EGFR tyrosine kinase inhibitor resistance
Pan troglodytes pathway, WikiPathways WP4806
This pathway was inferred from Homo sapiens pathway WP4806.gpml (WP4806_r141858) with a 96.0% conversion rate.
Classified as: altered tyrosine-specific protein kinase mediated signaling pathway; tyrosine-specific protein kinase mediated signaling pathway; altered growth factor signaling pathway

Tyrosine kinase inhibitors (TKIs) are drugs that inhibit the phosphorylation, and subsequent activation, of tyrosine kinases. TKIs are typically used as cancer therapeutics, but development of resistance to TKIs in cancers is common. This pathway describes several mechanisms of TKI resistance in the context of EGFR signaling. Epidermal Growth Factor Receptor, EGFR, is a transmembrane tyrosine kinase that binds to the EGF-family of ligands. It activates several downstream signaling cascades, including MAPK, and leads to DNA synthesis and cell proliferation. Mutations and over-expression in EGFR is implicated in many cancers. 
The section of the pathway outlined in pink corresponds to mechanisms of TKI resistance. 
This pathway was based on KEGG. Protein phosphorylation sites were added based on information from PhosphoSitePlus.

Steps of the pathway:
- (TGFA, EGF) binds ERBB3 {P at Tyr1289}:EGFR complex (PMID 19419954)
- (TGFA, EGF) binds ERBB2:EGFR complex
- (TGFA, EGF) binds 2xEGFR complex
- ERBB3 {P at Tyr1289}:EGFR complex -> GAB1
- ERBB3 {P at Tyr1289}:EGFR complex -> (PLCG1, PLCG2)
- ERBB3 {P at Tyr1289}:EGFR complex -> (JAK1 {P at Tyr1035, P at Tyr1034}, JAK2 {P at Tyr1007, P at Tyr1008})
- GAB1 -> PIK3CA:PIK3R3:PIK3R1:PIK3CD {P at Tyr524, P at Ser1039}:PIK3CB {P at Ser1070}:PIK3R2 {P at Ser608, P at Tyr605} complex
- PIK3CA:PIK3R3:PIK3R1:PIK3CD {P at Tyr524, P at Ser1039}:PIK3CB {P at Ser1070}:PIK3R2 {P at Ser608, P at Tyr605} complex -> PIP2
- PIP2 -> PIP3
- PIP3 -> PDPK1
- PDPK1 -> (AKT1 {P at Thr308, P at Ser473}, AKT2 {P at Thr309}, AKT3 {P at Thr305})
- (AKT1 {P at Thr308, P at Ser473}, AKT2 {P at Thr309}, AKT3 {P at Thr305}) -| FOXO3 {P at Thr32, P at Ser253}
- (AKT1 {P at Thr308, P at Ser473}, AKT2 {P at Thr309}, AKT3 {P at Thr305}) -| GSK3B {P at Ser9}
- (AKT1 {P at Thr308, P at Ser473}, AKT2 {P at Thr309}, AKT3 {P at Thr305}) -| BAD {P at Ser99}
- (AKT1 {P at Thr308, P at Ser473}, AKT2 {P at Thr309}, AKT3 {P at Thr305}) -> MTOR {P at Ser2448}
- FOXO3 {P at Thr32, P at Ser253} drives transcription or translation of BCL2L11 [nucleus]
- BCL2L11 [nucleus] -> Differentiation Growth Proliferation Survival Motility Angiogenesis [nucleus] (dashed line)
- GSK3B {P at Ser9} -| (CCND1 {P at Thr286}, MYC {P at Thr58})
- (CCND1 {P at Thr286}, MYC {P at Thr58}) -> Differentiation Growth Proliferation Survival Motility Angiogenesis [nucleus] (dashed line)
- BAD {P at Ser99} -> Differentiation Growth Proliferation Survival Motility Angiogenesis [nucleus] (dashed line)
- MTOR {P at Ser2448} -> (RPS6KB1 {P at Thr412, P at Ser394}, RPS6KB2)
- MTOR {P at Ser2448} -| EIF4EBP1 {P at Ser65, P at Thr70, P at Thr37, P at Thr46}
- (RPS6KB1 {P at Thr412, P at Ser394}, RPS6KB2) -> RPS6
- RPS6 -> Protein synthesis (dashed line)
- Protein synthesis -> Differentiation Growth Proliferation Survival Motility Angiogenesis [nucleus] (dashed line)
- EIF4EBP1 {P at Ser65, P at Thr70, P at Thr37, P at Thr46} -> (EIF4E, EIF4E2)
- (EIF4E, EIF4E2) -> Protein synthesis (dashed line)
- (PLCG1, PLCG2) -> Diacylglycerol
- Diacylglycerol -> PRKCA:PRKCB:PRKCG complex
- PRKCA:PRKCB:PRKCG complex -> ARAF:BRAF:RAF1 {P at Thr491, P at Ser338} complex (dashed line)
- PRKCA:PRKCB:PRKCG complex -> Differentiation Growth Proliferation Survival Motility Angiogenesis [nucleus] (dashed line)
- ARAF:BRAF:RAF1 {P at Thr491, P at Ser338} complex -> (MAP2K1 {P at Ser222, P at Ser218}, MAP2K2 {P at Ser222, P at Ser226})
- (MAP2K1 {P at Ser222, P at Ser218}, MAP2K2 {P at Ser222, P at Ser226}) -> (MAPK1 {P at Tyr187, P at Thr185}, MAPK3 {P at Tyr204, P at Thr202})
- (MAPK1 {P at Tyr187, P at Thr185}, MAPK3 {P at Tyr204, P at Thr202}) -| BCL2L11 {P at Ser69}
- (MAPK1 {P at Tyr187, P at Thr185}, MAPK3 {P at Tyr204, P at Thr202}) -> Differentiation Growth Proliferation Survival Motility Angiogenesis [nucleus] (dashed line)
- BCL2L11 {P at Ser69} -> BAX
- BCL2L11 {P at Ser69} -| (BCL2L1, BCL2)
- (BCL2L1, BCL2) -| BAX
- (JAK1 {P at Tyr1035, P at Tyr1034}, JAK2 {P at Tyr1007, P at Tyr1008}) -> STAT3 {P at Tyr705}
- STAT3 {P at Tyr705} -> STAT3 {P at Tyr705}:STAT3 {P at Tyr705, P at Ser727} complex
- STAT3 {P at Tyr705}:STAT3 {P at Tyr705, P at Ser727} complex -> Differentiation Growth Proliferation Survival Motility Angiogenesis [nucleus] (dashed line)
- ERBB2:EGFR complex -> GAB1
- ERBB2:EGFR complex -> (PLCG1, PLCG2)
- ERBB2:EGFR complex -> (JAK1 {P at Tyr1035, P at Tyr1034}, JAK2 {P at Tyr1007, P at Tyr1008})
- 2xEGFR complex -> GAB1
- 2xEGFR complex -> (PLCG1, PLCG2)
- 2xEGFR complex -> (JAK1 {P at Tyr1035, P at Tyr1034}, JAK2 {P at Tyr1007, P at Tyr1008})
- (NRG1, NRG2) binds ERBB2:ERBB3 complex
- (NRG1, NRG2) binds ERBB3 {P at Tyr1289}:EGFR complex
- ERBB2:ERBB3 complex -> GAB1
- ERBB2:ERBB3 complex -> (SHC1, SHC2, SHC3, SHC4)
- (SHC1, SHC2, SHC3, SHC4) -> GRB2
- GRB2 -> (SOS2, SOS1)
- (SOS2, SOS1) -> (KRAS {P}, HRAS {P}, NRAS {P}, MRAS {P}, RRAS {P}, RRAS2 {P})
- (KRAS {P}, HRAS {P}, NRAS {P}, MRAS {P}, RRAS {P}, RRAS2 {P}) -> ARAF:BRAF:RAF1 {P at Thr491, P at Ser338} complex
- (PDGFA, PDGFB, PDGFC, PDGFD) modifies (PDGFRA, PDGFRB)
- (PDGFRA, PDGFRB) -> (PLCG1, PLCG2)
- (PDGFRA, PDGFRB) -> (SHC1, SHC2, SHC3, SHC4)
- HGF {+} modifies (ERBB3, MET)
- HGF {+} modifies MET
- (ERBB3, MET) -> ERBB3 {P at Tyr1289}
- (ERBB3, MET) -> GAB1
- (ERBB3, MET) -> (SHC1, SHC2, SHC3, SHC4)
- MET -> ERBB3 {P at Tyr1289}
- FGF2 modifies (FGFR2, FGFR3)
- (FGFR2, FGFR3) -> (PLCG1, PLCG2)
- (FGFR2, FGFR3) -> (SHC1, SHC2, SHC3, SHC4)
- IGF1 modifies IGF1R
- IGF1R -> (PLCG1, PLCG2)
- IGF1R -> (SHC1, SHC2, SHC3, SHC4)
- GAS6 modifies AXL {+}
- AXL {+} -> [Epithelial-mesenchymal transition] (dashed line)
- [Epithelial-mesenchymal transition] -> Differentiation Growth Proliferation Survival Motility Angiogenesis [nucleus] (dashed line)
- VEGFA modifies KDR
- KDR -> (PLCG1, PLCG2)
- KDR -> (SHC1, SHC2, SHC3, SHC4)
- IL6 {+} modifies IL6R
- IL6R -> [Epithelial-mesenchymal transition] (dashed line)
- EGFR -> GAB1
- EGFR -> (PLCG1, PLCG2)
- EGFR -> (SHC1, SHC2, SHC3, SHC4)
- EGFR -> (JAK1 {P at Tyr1035, P at Tyr1034}, JAK2 {P at Tyr1007, P at Tyr1008})
- Erlotinib -| EGFR
- Erlotinib -| 2xEGFR complex
- Gefitinib -| EGFR
- SRC -> STAT3 {P at Tyr705, P at Ser727}
- STAT3 {P at Tyr705, P at Ser727} -> STAT3 {P at Tyr705}:STAT3 {P at Tyr705, P at Ser727} complex
- PTEN -| PIP3
- NF1 {-} -| (KRAS {P}, HRAS {P}, NRAS {P}, MRAS {P}, RRAS {P}, RRAS2 {P})
- mitochondria -> Differentiation Growth Proliferation Survival Motility Angiogenesis [nucleus] (dashed line)

Gene products (84): KRAS, CCND1, MYC, RPS6, AXL, PRKCA, SHC1, IGF1R, EIF4E, PDGFRA, SRC, HGF, BAX, IL6R, PLCG1, STAT3, JAK1, BCL2L11, BCL2L1, PTEN, FGFR2, ERBB3, NRG1, EGFR, TGFA, ERBB2, EGF, NRG2, IGF1, VEGFA, PDGFA, PDGFB, PDGFC, PDGFD, FGF2, GAS6, IL6, MET, KDR, PDGFRB, FGFR3, JAK2, GAB1, AKT1, AKT2, AKT3, PDPK1, GSK3B, BAD, EIF4EBP1, MTOR, FOXO3, RPS6KB1, RPS6KB2, EIF4E2, PLCG2, PRKCB, PRKCG, GRB2, ARAF, MAP2K1, MAPK1, BRAF, SOS2, MAPK3, SOS1, HRAS, NF1, MAP2K2, RAF1, SHC2, SHC3, SHC4, BCL2, PIK3CA, PIK3R3, PIK3R1, PIK3CD, PIK3CB, NRAS, MRAS, RRAS, RRAS2, PIK3R2

Small molecules: Diacylglycerol, Erlotinib, Gefitinib, PIP3, PIP2

Linked pathways: Apoptosis; Epithelial-mesenchymal transition
Diagram labels: Legend; Activating mutation; Overexpression; PDGFR abnormality; FGFR activation; IGF1R abnormality; VEGF/VEGFR abnormality; Inactivating mutation or loss of heterozygosity; Low expression; Bypass pathway; Tyrosine kinase inhibitors ineffective due to EGFR mutation; Impairment of apoptotic pathway; Abnormal dimerization of STAT3; Nucleus
Literature for components:
- AXL {+}: PMID 25337673
- IGF1R: PMID 25984556
- IL6 {+}: PMID 11751408
References:
- Conze D et al. (2001) Autocrine production of interleukin 6 causes multidrug resistance in breast cancer cells. Cancer Res. PMID 11751408
- Wu X et al. (2014) AXL kinase as a novel target for cancer therapy. Oncotarget. PMID 25337673
- Ohashi K et al. (2012) Lung cancers with acquired resistance to EGFR inhibitors occasionally harbor BRAF gene mutations but lack mutations in KRAS, NRAS, or MEK1. Proc Natl Acad Sci U S A. PMID 22773810
- Azuma K et al. (2014) FGFR1 activation is an escape mechanism in human lung cancer cells resistant to afatinib, a pan-EGFR family kinase inhibitor. Oncotarget. PMID 25115383
- de Bruin EC et al. (2014) Reduced NF1 expression confers resistance to EGFR inhibition in lung cancer. Cancer Discov. PMID 24535670
- Denduluri SK et al. (2015) Insulin-like growth factor (IGF) signaling in tumorigenesis and the development of cancer drug resistance. Genes Dis. PMID 25984556
- Engelman JA et al. (2007) MET amplification leads to gefitinib resistance in lung cancer by activating ERBB3 signaling. Science. PMID 17463250
- Akhavan D et al. (2013) De-repression of PDGFRβ transcription promotes acquired resistance to EGFR tyrosine kinase inhibitors in glioblastoma patients. Cancer Discov. PMID 23533263
- Huang TH et al. (2009) Up-regulation of miR-21 by HER2/neu signaling promotes cell invasion. J Biol Chem. PMID 19419954
- Kuan CT et al. (2001) EGF mutant receptor vIII as a molecular target in cancer therapy. Endocr Relat Cancer. PMID 11397666
- Valtorta E et al. (2013) KRAS gene amplification in colorectal cancer and impact on response to EGFR-targeted therapy. Int J Cancer. PMID 23404247
- Hornbeck PV et al. (2015) PhosphoSitePlus, 2014: mutations, PTMs and recalibrations. Nucleic Acids Res. PMID 25514926
- Ng KP et al. (2012) A common BIM deletion polymorphism mediates intrinsic resistance and inferior responses to tyrosine kinase inhibitors in cancer. Nat Med. PMID 22426421